Pathway: Selenocompound metabolism - Torulaspora delbrueckii
KEGG pathway tdl00450
Organism: Torulaspora delbrueckii (Eukaryotes > Fungi > Ascomycetes > Saccharomycetes)
Derived from the reference map by orthology, which does not show that the pathway is active here.
Class: Metabolism > Metabolism of other amino acids

Reactions
- Selenate => Adenylyl selenate. ATP + Selenate <=> Diphosphate + Adenylyl selenate (R04929, EC 2.7.7.4). Catalysed by sulfate adenylyltransferase: TDEL0E04760 (TDEL_0E04760).
- Se-Methyl-L-selenocysteine => Methaneselenol. Se-Methyl-L-selenocysteine + H2O <=> Pyruvate + Ammonia + Methaneselenol (R09366, EC 4.4.1.1). Catalysed by cystathionine gamma-lyase: TDEL0H03530 (TDEL_0H03530).
- L-Selenocysteine => L-Selenocystathionine. O-Phosphorylhomoserine + L-Selenocysteine <=> L-Selenocystathionine + Orthophosphate (R04944, EC 2.5.1.48). Catalysed by cystathionine gamma-synthase: TDEL0D00610 (TDEL_0D00610), TDEL0E05710 (TDEL_0E05710).
- L-Selenocystathionine => Selenohomocysteine. L-Selenocystathionine + H2O <=> Selenohomocysteine + Ammonia + Pyruvate (R04941, EC 4.4.1.13). Catalysed by cysteine-S-conjugate beta-lyase: TDEL0B04660 (TDEL_0B04660), TDEL0D06630 (TDEL_0D06630).
- Selenohomocysteine => L-Selenomethionine. Selenohomocysteine + 5-Methyltetrahydropteroyltri-L-glutamate <=> L-Selenomethionine + Tetrahydropteroyltri-L-glutamate (R09365, EC 2.1.1.14). Catalysed by 5-methyltetrahydropteroyltriglutamate--homocysteine methyltransferase: TDEL0C01690 (TDEL_0C01690).
- L-Selenomethionine => Methaneselenol. L-Selenomethionine + H2O <=> Methaneselenol + Ammonia + 2-Oxobutanoate (R04770, EC 4.4.1.1). Catalysed by cystathionine gamma-lyase: TDEL0H03530.
- L-Selenomethionine => Selenomethionyl-tRNA(Met). ATP + L-Selenomethionine + tRNA(Met) <=> AMP + Diphosphate + Selenomethionyl-tRNA(Met) (R04773, EC 6.1.1.10). Catalysed by methionyl-tRNA synthetase: TDEL0E04530 (TDEL_0E04530), TDEL0G00660 (TDEL_0G00660).
- L-Selenocysteine => L-Selenocystathionine. O-Succinyl-L-homoserine + L-Selenocysteine <=> L-Selenocystathionine + Succinate (R04946, EC 2.5.1.48). Catalysed by cystathionine gamma-synthase: TDEL0D00610, TDEL0E05710.
- Selenite => Hydrogen selenide. Hydrogen selenide + 3 NADP+ + 3 H2O <=> Selenite + 3 NADPH + 5 H+ (R03596, EC 1.8.1.9). Catalysed by thioredoxin reductase (NADPH): TDEL0E02130 (TDEL_0E02130).
- Methylselenic acid => Methaneselenol. 2 NADPH + 2 H+ + Methylselenic acid <=> 2 NADP+ + 2 H2O + Methaneselenol (R09372, EC 1.8.1.9). Catalysed by thioredoxin reductase (NADPH): TDEL0E02130.
